# Selenocompound metabolism - Chlamydia trachomatis A2497
KEGG pathway cty00450
Organism: Chlamydia trachomatis A2497 (Prokaryotes > Bacteria > Chlamydiota > Chlamydia)
Derived from the reference map by orthology, which does not show that the pathway is active here.
Class: Metabolism > Metabolism of other amino acids

Reactions
* L-Selenocysteine => L-Alanine + Hydrogen selenide. L-Selenocysteine + Reduced acceptor <=> Hydrogen selenide + L-Alanine + Acceptor (R03599, EC 4.4.1.16). Catalysed by cysteine desulfurase / selenocysteine lyase: sufS (CTR_6911).
* L-Selenomethionine => Selenomethionyl-tRNA(Met). ATP + L-Selenomethionine + tRNA(Met) <=> AMP + Diphosphate + Selenomethionyl-tRNA(Met) (R04773, EC 6.1.1.10). Catalysed by methionyl-tRNA synthetase: metG (CTR_0321).
* Selenite => Hydrogen selenide. Hydrogen selenide + 3 NADP+ + 3 H2O <=> Selenite + 3 NADPH + 5 H+ (R03596, EC 1.8.1.9). Catalysed by thioredoxin reductase (NADPH): trxB (CTR_0981).
* Methylselenic acid => Methaneselenol. 2 NADPH + 2 H+ + Methylselenic acid <=> 2 NADP+ + 2 H2O + Methaneselenol (R09372, EC 1.8.1.9). Catalysed by thioredoxin reductase (NADPH): trxB.
